Chromatin organisation > histone modifications > histone acetylation > MYST-type histone acetyltransferase
Chondrus crispus, MapMan bin assignment (Mercator4 X4, Ensembl Plants 39)

Identifier: 12.3.1.2
Parent bin: Chromatin organisation > histone modifications > histone acetylation

Genes assigned to this bin (2):
- CHC_T00004410001 (hypothetical protein)
- CHC_T00010337001 (HAM1 (HISTONE ACETYLTRANSFERASE OF THE MYST FAMILY 1))
